MapMan bin: hormone metabolism > jasmonate
Species: Chlamydomonas reinhardtii
Database: MapMan bin assignment (MapMan 3, JGI v5.5)
Identifier: 17.7
Parent bin: hormone metabolism
Child terms with annotated genes: hormone metabolism > jasmonate > synthesis-degradation;hormone metabolism (1); hormone metabolism > jasmonate > synthesis-degradation (5)

hormone metabolism > jasmonate > synthesis-degradation;hormone metabolism (1):
CHLRE_09g405800v5

hormone metabolism > jasmonate > synthesis-degradation (5):
- CHLRE_01g045200v5 (uncharacterized protein)
- CHLRE_01g050150v5 (uncharacterized protein)
- CHLRE_03g210513v5 (uncharacterized protein)
- CHLRE_12g512300v5 (uncharacterized protein)
- CHLRE_17g727300v5 (uncharacterized protein)
